Cysteine biosynthesis in Klebsiella pneumoniae sub pneumoniae MGH 78578 ATCC 700721

Genome GCF_000016305.1 (Gammaproteobacteria); 5 of 8 orthologous groups present.

- CysN, Sulfate adenylyltransferase large subunit (COG2895; EC 2.7.7.4): KPN_RS16675 (WP_004181094.1, 475 aa)
- CysH, Phosphoadenylyl sulfate (PAPS) reductase (COG0175; EC 1.8.4.8): KPN_RS16695 (WP_002915177.1, 244 aa)
- CysJ, Sulfite reductase alpha subunit (flavoprotein) (COG0369; EC 1.8.1.2): KPN_RS16705 (WP_004151065.1, 599 aa)
- CysI, Sulfite reductase beta subunit (hemoprotein) (COG0155; EC 1.8.1.2): KPN_RS16700 (WP_004142787.1, 570 aa)
- CysK, Cysteine synthase (COG0031; EC 2.5.1.47): KPN_RS02175 (WP_004147342.1, 350 aa), KPN_RS14815 (WP_002913498.1, 323 aa), KPN_RS14860 (WP_004145610.1, 303 aa), KPN_RS18270 (WP_004181304.1, 458 aa)
Not found in this genome: MET3 (COG2046), CysC (COG0529), CysE (COG1045)
